gluconeogenesis I

Organism: Zea mays Ky21
Source: MaizeGDB_E2P2_Ky21 E2P2 pathway table (computationally predicted pathway/genome database)

Identifier: GLUCONEO-PWY
Pathway class: Gluconeogenesis
Linked pathways: (S)-malate -> acetyl-CoA + H2O + glyoxylate => H+ + (S)-malate + coenzyme A
Evidence in the reference record: experimental

Summary (from the reference record of this pathway):
Gluconeogenesis is the generation of glucose from non-sugar carbon substrates like pyruvate, lactate, glycerol and a variety of amino acids. The conversion of amino acids into sugars occurs through the release of acetyl-CoA during their oxidation (e.g. fatty acid β-oxidation II (peroxisome)), which is then converted into oxaloacetate via the glyoxylate cycle. Pyruvate orthophosphate dikinase (PPDK), which catalyzes the conversion of pyruvate into phosphoenolpyruvate (PEP), is known for its role in C4 photosynthesis but has no established function in C3 plants. In Arabidopsis thaliana, one gene is thought to encode this enzyme. It has been proposed that it might provide a source of PEP to gluconeogenesis although this remains to be ascertained [PMID 16915520]. Although many of the steps in the gluconeogenesis pathways are shared with those of the glycolysis IV (plant cytosol), gluconeogenesis cannot be considered as a reversible occurrence of glycolysis because the three irreversible steps in glycolysis are bypassed in gluconeogenesis. Indeed, this mechanism ensures that both pathways do not function at the same time. One of these bypasses is the conversion step from fructose 1,6-bisphosphate to β-D-fructofuranose 6-phosphate: the glycolytic reaction is irreversibly catalyzed by phosphofructokinase, whereas, in gluconeogenesis, this is performed by a fructose-1.6-bisphosphatase. Further details concerning the regulation of gluconeogenesis/glycolysis can be found in. Note: The existence of this pathway in poplar has been computationally predicted. A preliminary review by a curator, based on various criteria, indicates that the pathway might be relevant in poplar. Nevertheless, the existence of this pathway in poplar has not been experimentally verified. For more information on the pathway please refer to the corresponding PlantCyc pathway linked to this page.

Reactions in order:
1. (S)-malate + NAD+ <=> oxaloacetate + NADH + H+ (EC 1.1.1.37; MALATE-DEH-RXN)
   enzyme: (S)-malate dehydrogenase (NAD(+), oxaloacetate-forming), encoded by Zm00031ab043060, Zm00031ab047620, Zm00031ab061690, Zm00031ab077350, Zm00031ab139370, Zm00031ab164170, Zm00031ab186270, Zm00031ab230870, Zm00031ab308120, Zm00031ab316610, Zm00031ab341820, Zm00031ab358020, Zm00031ab388350
2. oxaloacetate + ATP <=> CO2 + phosphoenolpyruvate + ADP (EC 4.1.1.49; PEPCARBOXYKIN-RXN)
   enzyme: phosphoenolpyruvate carboxykinase (ATP), encoded by Zm00031ab011470, Zm00031ab209340, Zm00031ab269160, Zm00031ab414260, Zm00031ab447560
3. (S)-malate + NAD+ => pyruvate + CO2 + NADH (EC 1.1.1.38; 1.1.1.39-RXN)
   enzyme: malate dehydrogenase (oxaloacetate-decarboxylating), encoded by Zm00031ab229860, Zm00031ab335270
4. (S)-malate + NADP+ => pyruvate + CO2 + NADPH (EC 1.1.1.40; MALIC-NADP-RXN)
   enzyme: malate dehydrogenase (oxaloacetate-decarboxylating) (NADP(+)), encoded by Zm00031ab000700, Zm00031ab010990, Zm00031ab040470, Zm00031ab070300, Zm00031ab093090, Zm00031ab120030, Zm00031ab125510, Zm00031ab142040, Zm00031ab154460, Zm00031ab160210, Zm00031ab175160, Zm00031ab231290, Zm00031ab287450, Zm00031ab294660, Zm00031ab297020, Zm00031ab297030, Zm00031ab364230, Zm00031ab385800
5. H2O + pyruvate + ATP <=> 2 H+ + phosphate + phosphoenolpyruvate + AMP (EC 2.7.9.2; PEPSYNTH-RXN)
   no enzyme is linked to this step in the database
   follows step 3
6. phosphoenolpyruvate + H2O <=> 2-phospho-D-glycerate (EC 4.2.1.11; 2PGADEHYDRAT-RXN)
   enzyme: phosphopyruvate hydratase, encoded by Zm00031ab012210, Zm00031ab027850, Zm00031ab102760, Zm00031ab109290, Zm00031ab281030, Zm00031ab289890, Zm00031ab318900, Zm00031ab323280, Zm00031ab324100, Zm00031ab353680, Zm00031ab388810, Zm00031ab392470, Zm00031ab413830, Zm00031ab424760, Zm00031ab437320, Zm00031ab439390
   follows step 2
7. 2-phospho-D-glycerate <=> 3-phospho-D-glycerate (EC 5.4.2.12; 3PGAREARR-RXN)
   enzyme: phosphoglycerate mutase (2,3-diphosphoglycerate-independent), encoded by Zm00031ab016290, Zm00031ab127770, Zm00031ab142590, Zm00031ab154980, Zm00031ab383460, Zm00031ab427590, Zm00031ab447210
8. 3-phospho-D-glycerate + ATP <=> 3-phospho-D-glyceroyl phosphate + ADP (EC 2.7.2.3; PHOSGLYPHOS-RXN)
   enzyme: phosphoglycerate kinase, encoded by Zm00031ab049090, Zm00031ab155950, Zm00031ab242500, Zm00031ab302960, Zm00031ab366940
9. H+ + 3-phospho-D-glyceroyl phosphate + NADH <=> D-glyceraldehyde 3-phosphate + phosphate + NAD+ (EC 1.2.1.12; GAPOXNPHOSPHN-RXN)
   enzyme: glyceraldehyde-3-phosphate dehydrogenase (phosphorylating), encoded by Zm00031ab016310, Zm00031ab083730, Zm00031ab101170, Zm00031ab125410, Zm00031ab141390, Zm00031ab179880, Zm00031ab190900, Zm00031ab209010, Zm00031ab215730, Zm00031ab242660, Zm00031ab256770, Zm00031ab272530, Zm00031ab442010, Zm00031ab442060
10. glycerone phosphate <=> D-glyceraldehyde 3-phosphate (EC 5.3.1.1; TRIOSEPISOMERIZATION-RXN)
   enzyme: triose-phosphate isomerase, encoded by Zm00031ab052690, Zm00031ab107800, Zm00031ab128710, Zm00031ab313440, Zm00031ab332940, Zm00031ab349680, Zm00031ab359820, Zm00031ab382340
   follows step 11
11. glycerone phosphate + D-glyceraldehyde 3-phosphate <=> β-D-fructofuranose 1,6-bisphosphate (EC 4.1.2.13; F16ALDOLASE-RXN)
   enzyme: fructose-bisphosphate aldolase, encoded by Zm00031ab065170, Zm00031ab130490, Zm00031ab149350, Zm00031ab164620, Zm00031ab208880, Zm00031ab348560, Zm00031ab379780, Zm00031ab401860, Zm00031ab425000
   follows step 9
12. β-D-fructofuranose 1,6-bisphosphate + H2O => β-D-fructofuranose 6-phosphate + phosphate (EC 3.1.3.11; F16BDEPHOS-RXN; location: periplasm (sensu Gram-negative Bacteria), cytosol)
   enzyme: fructose-bisphosphatase, encoded by Zm00031ab012290, Zm00031ab152000, Zm00031ab223230, Zm00031ab288790, Zm00031ab362660, Zm00031ab405130
13. β-D-fructofuranose 6-phosphate <=> α-D-glucose 6-phosphate (EC 5.3.1.9; PGLUCISOM-RXN)
   enzyme: glucose-6-phosphate isomerase, encoded by Zm00031ab061840, Zm00031ab105050, Zm00031ab328620, Zm00031ab365180

Genes (107): Zm00031ab043060, Zm00031ab047620, Zm00031ab061690, Zm00031ab077350, Zm00031ab139370, Zm00031ab164170, Zm00031ab186270, Zm00031ab230870, Zm00031ab308120, Zm00031ab316610, Zm00031ab341820, Zm00031ab358020, Zm00031ab388350, Zm00031ab011470, Zm00031ab209340, Zm00031ab269160, Zm00031ab414260, Zm00031ab447560, Zm00031ab229860, Zm00031ab335270, Zm00031ab000700, Zm00031ab010990, Zm00031ab040470, Zm00031ab070300, Zm00031ab093090, Zm00031ab120030, Zm00031ab125510, Zm00031ab142040, Zm00031ab154460, Zm00031ab160210, Zm00031ab175160, Zm00031ab231290, Zm00031ab287450, Zm00031ab294660, Zm00031ab297020, Zm00031ab297030, Zm00031ab364230, Zm00031ab385800, Zm00031ab012210, Zm00031ab027850, Zm00031ab102760, Zm00031ab109290, Zm00031ab281030, Zm00031ab289890, Zm00031ab318900, Zm00031ab323280, Zm00031ab324100, Zm00031ab353680, Zm00031ab388810, Zm00031ab392470, Zm00031ab413830, Zm00031ab424760, Zm00031ab437320, Zm00031ab439390, Zm00031ab016290, Zm00031ab127770, Zm00031ab142590, Zm00031ab154980, Zm00031ab383460, Zm00031ab427590, Zm00031ab447210, Zm00031ab049090, Zm00031ab155950, Zm00031ab242500, Zm00031ab302960, Zm00031ab366940, Zm00031ab016310, Zm00031ab083730, Zm00031ab101170, Zm00031ab125410, Zm00031ab141390, Zm00031ab179880, Zm00031ab190900, Zm00031ab209010, Zm00031ab215730, Zm00031ab242660, Zm00031ab256770, Zm00031ab272530, Zm00031ab442010, Zm00031ab442060, Zm00031ab052690, Zm00031ab107800, Zm00031ab128710, Zm00031ab313440, Zm00031ab332940, Zm00031ab349680, Zm00031ab359820, Zm00031ab382340, Zm00031ab065170, Zm00031ab130490, Zm00031ab149350, Zm00031ab164620, Zm00031ab208880, Zm00031ab348560, Zm00031ab379780, Zm00031ab401860, Zm00031ab425000, Zm00031ab012290, Zm00031ab152000, Zm00031ab223230, Zm00031ab288790, Zm00031ab362660, Zm00031ab405130, Zm00031ab061840, Zm00031ab105050, Zm00031ab328620, Zm00031ab365180
